1-deoxy-D-xylulose 5-phosphate biosynthesis in Acidisarcina polymorpha

Class: Metabolic intermediate biosynthesis. Proteins placed by automatic annotation (unreviewed entries).

Sub-pathway: 1-deoxy-D-xylulose 5-phosphate from D-glyceraldehyde 3-phosphate and pyruvate
Step 1 of 1: 1-deoxy-D-xylulose-5-phosphate synthase (EC 2.2.1.7). Genes: dxs (ACPOL_1512, A0A2Z5FVG3)
  D-glyceraldehyde 3-phosphate + pyruvate + H(+) = 1-deoxy-D-xylulose 5-phosphate + CO2 [RHEA:12605]
